A KEGG organism pathway
Organism: Pseudomonas citronellolis (Prokaryotes > Bacteria > other Gammaproteobacteria > Pseudomonas)
Projected from a reference pathway through KEGG orthologs, so not all of it need apply to this organism.

## Reactions
  Malonyl-CoA + Acyl-carrier protein => Malonyl-[acyl-carrier protein]. Malonyl-CoA + Acyl-carrier protein <=> CoA + Malonyl-[acyl-carrier protein] (R01626, EC 2.3.1.39). Catalysed by [acyl-carrier-protein] S-malonyltransferase: fabD (PcP3B5_19640).
  Apo-[acyl-carrier protein] => Acyl-carrier protein. CoA + Apo-[acyl-carrier protein] <=> Adenosine 3',5'-bisphosphate + Acyl-carrier protein (R01625, EC 2.7.8.7). Catalysed by enterobactin synthetase component D / holo-[acyl-carrier protein] synthase: npt (PcP3B5_41880).

## Other genes on the map
  acpP (PcP3B5_19660): Acyl carrier protein [K02078]

This pathway is Mycolic acid biosynthesis - Pseudomonas citronellolis.
KEGG pathway pcq00074
Class: Metabolism > Lipid metabolism
